Gut microbiome atlas model msp_0987: Riboflavin metabolism
Organism: unclassified Bacteroidales (metagenomic species pangenome msp_0987)
4 reactions.
The model file names no subsystems; reactions are grouped by the subsystem or pathway that their identifiers have in BiGG, VMH, KEGG or MetaCyc, so a group may be only a fragment of its pathway.

1. pyrimidine phosphatase, EC 3.1.3.-
   H2O + 5-Amino-6--5-phosphoribitylaminouracil -> Phosphate + H+ + 4--1-D-Ribitylamino-5-aminouracil  (cytosol)

2. ATP:FMN adenylyltransferase, EC 2.7.7.2
   ATP + FMN -> PPi + FAD  (cytosol)

3. Riboflavin-5-phosphate phosphohydrolase (acid optimum), EC 3.1.3.2
   H2O + FMN -> Phosphate + H+ + Riboflavin  (cytosol)

4. ATP:riboflavin 5'-phosphotransferase, EC 2.7.1.26
   ATP + Riboflavin -> ADP + FMN  (cytosol)